Polypeptide chain elongation in Pogonomyrmex barbatus

Class: Protein biosynthesis. Proteins placed by automatic annotation (unreviewed entries).

Other members. Genes: LOC105429515 (A0A6I9WHV5)
